L-isoleucine biosynthesis in Rubripirellula obstinata

Class: Amino-acid biosynthesis. Proteins placed by automatic annotation (unreviewed entries).

Sub-pathway: 2-oxobutanoate from pyruvate
Step 1 of 3: (R)-citramalate synthase (EC 2.3.3.21). Genes: leuA_2 (LF1_43750, A0A5B1CPE3)
  pyruvate + acetyl-CoA + H2O = (3R)-citramalate + CoA + H(+) [RHEA:19045]

Sub-pathway: L-isoleucine from 2-oxobutanoate
Step 1 of 4: acetolactate synthase (EC 2.2.1.6). Genes: ilvH (LF1_10010, A0A5B1CE32), ilvG (LF1_37530, A0A5B1CJ60)
  2 pyruvate + H(+) = (2S)-2-acetolactate + CO2 [RHEA:25249]
Step 2 of 4: ketol-acid reductoisomerase (NADP(+)) (EC 1.1.1.86); ketol-acid reductoisomerase [NAD(P)(+)] (EC 1.1.1.383). Genes: ilvC_1 (LF1_10000, A0A5B1CFY0)
  (2R)-2,3-dihydroxy-3-methylbutanoate + NADP(+) = (2S)-2-acetolactate + NADPH + H(+) [RHEA:22068]
  (2R,3R)-2,3-dihydroxy-3-methylpentanoate + NADP(+) = (S)-2-ethyl-2-hydroxy-3-oxobutanoate + NADPH + H(+) [RHEA:13493]
Step 3 of 4: dihydroxy-acid dehydratase (EC 4.2.1.9). Genes: ilvD (LF1_27410, A0A5B1CIW7)
  (2R,3R)-2,3-dihydroxy-3-methylpentanoate = (S)-3-methyl-2-oxopentanoate + H2O [RHEA:27694]
  (2R)-2,3-dihydroxy-3-methylbutanoate = 3-methyl-2-oxobutanoate + H2O [RHEA:24809]
Step 4 of 4: branched-chain-amino-acid transaminase (EC 2.6.1.42). Genes: ilvE_1 (LF1_18140, A0A5B1CJ24)
  L-leucine + 2-oxoglutarate = 4-methyl-2-oxopentanoate + L-glutamate [RHEA:18321]
  L-isoleucine + 2-oxoglutarate = (S)-3-methyl-2-oxopentanoate + L-glutamate [RHEA:24801]
  L-valine + 2-oxoglutarate = 3-methyl-2-oxobutanoate + L-glutamate [RHEA:24813]

Not placed at a step:
Other members. Genes: ilvC_2 (LF1_20680, A0A5B1CJP6)
